One subsystem of EMBL GEMs Legionella geestiana ATCC 49504, a genome-scale metabolic model of Legionella geestiana ATCC 49504: 3 reactions and 3 genes.
The model file names no subsystems; reactions are grouped by the subsystem or pathway that their identifiers have in BiGG, VMH, KEGG or MetaCyc, so a group may be only a fragment of its pathway.

1. Acyl-CoA dehydrogenase (butanoyl-CoA), EC 1.3.99.2
   Crotonoyl-CoA + H+ + NADH -> Butanoyl-CoA + NAD+  (cytosol)
   Genes: WP_028386190.1

2. Acyl-CoA dehydrogenase (hexanoyl-CoA), EC 1.3.1.44
   H+ + Trans-Hex-2-enoyl-CoA + NADH -> Hexanoyl-CoA (n-C6:0CoA) + NAD+  (cytosol)
   Genes: WP_028386190.1 or WP_035902318.1

3. Fatty acid  CoA ligase  tetradecanoate
   ATP + CoA + Tetradecanoate (n-C14:0) -> AMP + Diphosphate + Tetradecanoyl-CoA (n-C14:0CoA)  (cytosol)
   Genes: WP_028386136.1

Genes: WP_028386190.1, WP_035902318.1, WP_028386136.1

Subsystem: Fatty Acid Degradation